MapMan bin: Carbohydrate metabolism > sucrose metabolism > regulation of sucrose/starch partitioning
Species: Davidia involucrata
Database: MapMan bin assignment (PLAZA 5.0)
Identifier: 3.1.5
Parent bin: Carbohydrate metabolism > sucrose metabolism
Child terms with annotated genes: Carbohydrate metabolism > sucrose metabolism > regulation of sucrose/starch partitioning > bifunctional 6-phosphofructo-2-kinase and fructose-2,6-bisphosphatase (3)

Carbohydrate metabolism > sucrose metabolism > regulation of sucrose/starch partitioning > bifunctional 6-phosphofructo-2-kinase and fructose-2,6-bisphosphatase (3):
Dinv07104, Dinv28665, Dinv09644
